Protein glycosylation in Cellulomonas soli

Class: Protein modification. Proteins placed by automatic annotation (unreviewed entries).

Other members. Genes: CSO01_31840 (A0A512PGY3)
